FAD biosynthesis in Bacillus pumilus SAFR-032

Class: Cofactor biosynthesis. Proteins placed by automatic annotation (unreviewed entries).

Sub-pathway: FAD from FMN
Step 1 of 1: FAD synthase (EC 2.7.7.2); riboflavin kinase (EC 2.7.1.26). Genes: BPUM_1570 (A8FDD5)
  FMN + ATP + H(+) = FAD + diphosphate [RHEA:17237]
  riboflavin + ATP = FMN + ADP + H(+) [RHEA:14357]
